Glutathione metabolism in Myripristis murdjan

Class: Sulfur metabolism. Proteins placed by automatic annotation (unreviewed entries).

Member: gamma-glutamyltransferase (EC 2.3.2.2); glutathione gamma-glutamate hydrolase (EC 3.4.19.13). Genes: ggt1b (A0A668AD47), GGT5 (A0A668AMH1)
  an N-terminal (5-L-glutamyl)-[peptide] + an alpha-amino acid = 5-L-glutamyl amino acid + an N-terminal L-alpha-aminoacyl-[peptide] [RHEA:23904]
  glutathione + H2O = L-cysteinylglycine + L-glutamate [RHEA:28807]
  an S-substituted glutathione + H2O = an S-substituted L-cysteinylglycine + L-glutamate [RHEA:59468]
Member: gamma-glutamyltransferase (EC 2.3.2.2); glutathione gamma-glutamate hydrolase (EC 3.4.19.13). Genes: GGT7 (A0A667ZG12), ggt5a (A0A667ZX56), ggt1b (A0A668AD56)
  an N-terminal (5-L-glutamyl)-[peptide] + an alpha-amino acid = 5-L-glutamyl amino acid + an N-terminal L-alpha-aminoacyl-[peptide] [RHEA:23904]
  an S-substituted glutathione + H2O = an S-substituted L-cysteinylglycine + L-glutamate [RHEA:59468]
  glutathione + H2O = L-cysteinylglycine + L-glutamate [RHEA:28807]
Member: glutathione gamma-glutamate hydrolase (EC 3.4.19.13); gamma-glutamyltransferase (EC 2.3.2.2). Genes: LOC115358789 (A0A667XHB8), ggt1b (A0A668A2P0), GGT7 (A0A668A390), GGT5 (A0A668ADA3)
  glutathione + H2O = L-cysteinylglycine + L-glutamate [RHEA:28807]
  an N-terminal (5-L-glutamyl)-[peptide] + an alpha-amino acid = 5-L-glutamyl amino acid + an N-terminal L-alpha-aminoacyl-[peptide] [RHEA:23904]
  an S-substituted glutathione + H2O = an S-substituted L-cysteinylglycine + L-glutamate [RHEA:59468]
Member: glutathione gamma-glutamate hydrolase (EC 3.4.19.13); gamma-glutamyltransferase (EC 2.3.2.2). Genes: ggt1a (A0A667ZX93)
  an S-substituted glutathione + H2O = an S-substituted L-cysteinylglycine + L-glutamate [RHEA:59468]
  an N-terminal (5-L-glutamyl)-[peptide] + an alpha-amino acid = 5-L-glutamyl amino acid + an N-terminal L-alpha-aminoacyl-[peptide] [RHEA:23904]
  glutathione + H2O = L-cysteinylglycine + L-glutamate [RHEA:28807]
